Murein Biosynthesis in Demequina salsinemoris NBRC 105323
Subsystem of EMBL GEMs Demequina salsinemoris NBRC 105323, a genome-scale metabolic model of Demequina salsinemoris NBRC 105323. It holds 10 reactions and 4 genes.
The model file names no subsystems; reactions are grouped by the subsystem or pathway that their identifiers have in BiGG, VMH, KEGG or MetaCyc, so a group may be only a fragment of its pathway.

reaction | equation | compartment | EC | gene rule | PMID
Murein D,D-carboxypeptidase (murein5p3p) (periplasm) | H2O + Two linked disacharide pentapeptide and tripeptide murein units (uncrosslinked, middle of chain) => D-Alanine + Two linked disacharide tetrapeptide and tripeptide murein units (uncrosslinked, middle of chain) | periplasm | 3.4.16.4 | WP_083980006.1 | -
Murein polymerizing transglycosylase | 2 Undecaprenyl-diphospho-N-acetylmuramoyl-(N-acetylglucosamine)-L-ala-D-glu-meso-2,6-diaminopimeloyl-D-ala-D-ala [cytosol] => 2 H+ [cytosol] + 2 Undecaprenyl diphosphate [cytosol] + Two linked disacharide pentapeptide murein units (uncrosslinked, middle of chain) [periplasm] | several | - | WP_062200301.1 or WP_062203126.1 | -
Murein crosslinking transpeptidase 1A:(A2pm->D-ala) (periplasm) | Two linked disacharide pentapeptide murein units (uncrosslinked, middle of chain) => D-Alanine + Two disacharide linked murein units, pentapeptide crosslinked tetrapeptide (A2pm->D-ala) (middle of chain) | periplasm | - | WP_062204891.1 | -
Murein D,D-carboxypeptidase (murein5px4p) (periplasm) | H2O + Two disacharide linked murein units, pentapeptide crosslinked tetrapeptide (A2pm->D-ala) (middle of chain) => D-Alanine + Two disacharide linked murein units, tetrapeptide corsslinked tetrapeptide (A2pm->D-ala) (middle of chain) | periplasm | 3.4.16.4 | WP_083980006.1 | -
Murein crosslinking transpeptidase 1B:(A2pm->A2pm) (periplasm) | Two linked disacharide pentapeptide murein units (uncrosslinked, middle of chain) => D-Alanyl-D-alanine + Two disacharide linked murein units, pentapeptide corsslinked tripeptide (A2pm->A2pm) (middle of chain) | periplasm | - | WP_062204891.1 | -
Murein D,D-carboxypeptidase (murein5p5p) (periplasm) | H2O + Two linked disacharide pentapeptide murein units (uncrosslinked, middle of chain) => D-Alanine + Two linked disacharide pentapeptide and tetrapeptide murein units (uncrosslinked, middle of chain) | periplasm | 3.4.16.4 | WP_083980006.1 | -
Murein D,D-carboxypeptidase (murein5p4p) (periplasm) | H2O + Two linked disacharide pentapeptide and tetrapeptide murein units (uncrosslinked, middle of chain) => D-Alanine + Two linked disacharide tetrapeptide murein units (uncrosslinked, middle of chain) | periplasm | 3.4.16.4 | WP_083980006.1 | -
Murein polymerizing transglycosylase 2 (three linked units) | Undecaprenyl-diphospho-N-acetylmuramoyl-(N-acetylglucosamine)-L-ala-D-glu-meso-2,6-diaminopimeloyl-D-ala-D-ala [cytosol] + Two linked disacharide pentapeptide murein units (uncrosslinked, middle of chain) [periplasm] => H+ [cytosol] + Undecaprenyl diphosphate [cytosol] + Three linked disacharide pentapeptide murein units (uncrosslinked, middle of chain) [periplasm] | several | - | - | -
Murein crosslinking transpeptidase 1A:(A2pm->D-ala) (periplasm) | Three linked disacharide pentapeptide murein units (uncrosslinked, middle of chain) => 2 D-Alanine + Three disacharide linked murein units (pentapeptide crosslinked tetrapeptide (A2pm->D-ala) tetrapeptide corsslinked tetrapeptide (A2pm->D-ala)) (middle of chain) | periplasm | - | WP_062204891.1 | -
Murein D,D-carboxypeptidase (murein5px4px4p) (periplasm) | H2O + Three disacharide linked murein units (pentapeptide crosslinked tetrapeptide (A2pm->D-ala) tetrapeptide corsslinked tetrapeptide (A2pm->D-ala)) (middle of chain) => D-Alanine + Three disacharide linked murein units (tetrapeptide crosslinked tetrapeptide (A2pm->D-ala) & tetrapeptide corsslinked tetrapeptide (A2pm->D-ala)) (middle of chain) | periplasm | 3.4.16.4 | WP_083980006.1 | -